Pentose and glucuronate interconversions - Rhodovastum atsumiense
KEGG pathway rap00040
Organism: Rhodovastum atsumiense (Prokaryotes > Bacteria > Alphaproteobacteria > Rhodovastum)
The steps and any description are KEGG's general ones. This genome's genes are matched to them by orthology.
Class: Metabolism > Carbohydrate metabolism

## Glucuronate degradation, glucuronate => pyruvate + glyceraldehyde-3P (module M00061, complete in this genome)
Step 1: D-Glucuronate <=> D-Fructuronate (R01482, EC 5.3.1.12). Catalysed by glucuronate isomerase: uxaC (RHOA_0772).
Step 2: D-Fructuronate <=> D-Mannonate. D-Mannonate + NAD+ <=> D-Fructuronate + NADH + H+ (R02454, EC 1.1.1.57). Catalysed by fructuronate reductase: uxuB (RHOA_4591).
Step 3: D-Mannonate <=> 2-Dehydro-3-deoxy-D-gluconate. D-Mannonate <=> 2-Dehydro-3-deoxy-D-gluconate + H2O (R05606, EC 4.2.1.8). Catalysed by mannonate dehydratase: uxuA (RHOA_4590).
Step 4: 2-Dehydro-3-deoxy-D-gluconate <=> 2-Dehydro-3-deoxy-6-phospho-D-gluconate. ATP + 2-Dehydro-3-deoxy-D-gluconate <=> ADP + 2-Dehydro-3-deoxy-6-phospho-D-gluconate (R01541, EC 2.7.1.45). Catalysed by 2-dehydro-3-deoxygluconokinase: kdgK (RHOA_0782), kdgK (RHOA_5322), kdgK (RHOA_6066).
Step 5: 2-Dehydro-3-deoxy-6-phospho-D-gluconate <=> Pyruvate + D-Glyceraldehyde 3-phosphate. 2-Dehydro-3-deoxy-6-phospho-D-gluconate <=> D-Glyceraldehyde 3-phosphate + Pyruvate (R05605, EC 4.1.2.14). Catalysed by 2-dehydro-3-deoxyphosphogluconate aldolase / (4S)-4-hydroxy-2-oxoglutarate aldolase: RHOA_5296, eda (RHOA_6065).

## Galacturonate degradation, bacteria, galacturonate => pyruvate + glyceraldehyde-3P (module M00631, complete in this genome)
Step 1: D-Galacturonate <=> D-Tagaturonate (R01983, EC 5.3.1.12). Catalysed by glucuronate isomerase: uxaC.
Step 2: D-Tagaturonate => D-Altronate. D-Altronate + NAD+ <=> D-Tagaturonate + NADH + H+ (R02555, EC 1.1.1.58). Catalysed by tagaturonate reductase: uxaB (RHOA_0778), uxaB (RHOA_2635).
Step 3: D-Altronate => 2-Dehydro-3-deoxy-D-gluconate. D-Altronate <=> 2-Dehydro-3-deoxy-D-gluconate + H2O (R01540, EC 4.2.1.7). Catalysed by altronate hydrolase: uxaA (RHOA_2634).
Step 4: 2-Dehydro-3-deoxy-D-gluconate <=> 2-Dehydro-3-deoxy-6-phospho-D-gluconate. Reaction R01541 (kdgK), as in step 4 of module M00061.
Step 5: 2-Dehydro-3-deoxy-6-phospho-D-gluconate <=> Pyruvate + D-Glyceraldehyde 3-phosphate. Reaction R05605 (RHOA_5296, eda), as in step 5 of module M00061.

## Further reactions
UDP-glucose <=> UDP-glucuronate. UDP-glucose + H2O + 2 NAD+ <=> UDP-glucuronate + 2 NADH + 2 H+ (R00286, EC 1.1.1.22). Catalysed by UDPglucose 6-dehydrogenase: rkpK (RHOA_1585).
Xylitol <=> D-Xylulose. Xylitol + NAD+ <=> D-Xylulose + NADH + H+ (R01896, EC 1.1.1.9). Catalysed by D-xylulose reductase: RHOA_4598.
D-Xylulose <=> D-Xylulose 5-phosphate. ATP + D-Xylulose <=> ADP + D-Xylulose 5-phosphate (R01639, EC 2.7.1.17). Catalysed by xylulokinase: xylB (RHOA_4600).
D-Glucose 1-phosphate => UDP-glucose. UTP + D-Glucose 1-phosphate <=> Diphosphate + UDP-glucose (R00289, EC 2.7.7.9). Catalysed by UTP--glucose-1-phosphate uridylyltransferase: celA (RHOA_5242).
D-Xylonate <=> 2-Dehydro-3-deoxy-D-xylonate. D-Xylonate <=> 2-Dehydro-3-deoxy-D-xylonate + H2O (R02429, EC 4.2.1.82). Catalysed by xylonate dehydratase: xylD (RHOA_5721).
2-Dehydro-3-deoxy-D-xylonate <=> Pyruvate. 2-Dehydro-3-deoxy-D-xylonate <=> Pyruvate + Glycolaldehyde (R01782, EC 4.1.2.28). Catalysed by 2-dehydro-3-deoxy-D-pentonate aldolase: yagE (RHOA_3606), yagE (RHOA_4577).
D-Xylose <=> D-Xylulose (R01432, EC 5.3.1.5). Catalysed by xylose isomerase: xylA (RHOA_2111).
5-Dehydro-4-deoxy-D-glucuronate <=> (4S)-4,6-Dihydroxy-2,5-dioxohexanoate (R04383, EC 5.3.1.17). Catalysed by 4-deoxy-L-threo-5-hexosulose-uronate ketol-isomerase: kduI (RHOA_5320).
4-Deoxy-L-threo-hex-4-enopyranuronate <=> 5-Dehydro-4-deoxy-D-glucuronate (R13196, EC 4.2.99.25). Catalysed by unsaturated pyranuronate lyase: RHOA_0771.
2-Dehydro-3-deoxy-D-gluconate <=> (4S)-4,6-Dihydroxy-2,5-dioxohexanoate. 2-Dehydro-3-deoxy-D-gluconate + NAD+ <=> (4S)-4,6-Dihydroxy-2,5-dioxohexanoate + NADH + H+ (R01542, EC 1.1.1.127). Catalysed by 2-dehydro-3-deoxy-D-gluconate 5-dehydrogenase: gno (RHOA_0633), kduD (RHOA_2472), kduD (RHOA_5319).
D-Ribulose 5-phosphate <=> D-Xylulose 5-phosphate (R01529, EC 5.1.3.1). Catalysed by ribulose-phosphate 3-epimerase: rpe (RHOA_3281).
D-Ribulose <=> D-Ribulose 5-phosphate. ATP + D-Ribulose <=> ADP + D-Ribulose 5-phosphate (R01526, EC 2.7.1.47). Catalysed by D-ribulokinase: RHOA_5157, RHOA_6149.

## Compounds on the reference map, across all species
Pyruvate; 2-Oxoglutarate; UDP-glucose; D-Glucose 1-phosphate; Glycerone phosphate; Glycerol; UDP-glucuronate; D-Xylose; D-Glucuronate; D-Ribulose 5-phosphate; 2-Dehydro-3-deoxy-D-gluconate; D-Arabinose; D-Xylulose 5-phosphate; L-Arabinose; Glycolaldehyde; D-Ribulose; D-Xylulose; L-Xylulose; D-Galacturonate; Xylitol; 2,5-Dioxopentanoate; Pectate; Ribitol; D-Lyxose; D-Xylonate; L-Ribulose; D-Mannonate; L-Arabitol; D-Tagaturonate; 3-Dehydro-L-gulonate; Pectin; CDP-ribitol; L-Gulonate; D-Altronate; D-Fructuronate; D-Ribitol 5-phosphate; L-Ribulose 5-phosphate; L-Lyxose; D-Arabitol; D-Xylonolactone; Digalacturonate; L-Glyceraldehyde; D-Xylono-1,4-lactone; beta-D-Glucuronoside; L-Xylulose 5-phosphate; 2-Dehydro-3-deoxy-D-xylonate; 5-Dehydro-4-deoxy-D-glucuronate; (4S)-4,6-Dihydroxy-2,5-dioxohexanoate; (4R,5S)-4,5,6-Trihydroxy-2,3-dioxohexanoate; D-Glucuronate 1-phosphate; L-Xylonate; L-Lyxonate; 4-(4-Deoxy-alpha-D-gluc-4-enuronosyl)-D-galacturonate; L-Xylulose 1-phosphate; 3-Dehydro-L-gulonate 6-phosphate; L-Galactonate; 2-Dehydro-3-deoxy-L-galactonate; D-Ribulose 1-phosphate; 4-Deoxy-L-threo-hex-4-enopyranuronate

## Modules complete in this genome
Glucuronate degradation, glucuronate => pyruvate + glyceraldehyde-3P (M00061)
Galacturonate degradation, bacteria, galacturonate => pyruvate + glyceraldehyde-3P (M00631)

## Related pathways
Glycolysis / Gluconeogenesis; Citrate cycle (TCA cycle); Pentose phosphate pathway; Galactose metabolism; Ascorbate and aldarate metabolism; Amino sugar and nucleotide sugar metabolism; Glycerolipid metabolism; Inositol phosphate metabolism; Riboflavin metabolism
